Organism: Cucumis sativus
Source: MapMan bin assignment (MapMan store resource 536)

Genes assigned to this bin (1):
- csav3_6g051820

MapMan bin: Photosynthesis > photorespiration > glycolate oxidase
Identifier: 1.3.2
Parent bin: Photosynthesis > photorespiration
